Pathway: Terpenoid backbone biosynthesis - Chroococcidiopsis thermalis
KEGG pathway cthe00900
Organism: Chroococcidiopsis thermalis (Prokaryotes > Bacteria > Cyanobacteriota > Chroococcidiopsis)
Genes are placed on KEGG's reference pathway by orthology. The organism may not use every step.
Class: Metabolism > Metabolism of terpenoids and polyketides

Terpenoids, also known as isoprenoids, are a large class of natural products consisting of isoprene (C5) units. There are two biosynthetic pathways, the mevalonate pathway and the non-mevalonate pathway or the MEP/DOXP pathway, for the terpenoid building blocks: isopentenyl diphosphate (IPP) and dimethylallyl diphosphate (DMAPP). The action of prenyltransferases then generates higher-order building blocks: geranyl diphosphate (GPP), farsenyl diphosphate (FPP), and geranylgeranyl diphosphate (GGPP), which are the precursors of monoterpenoids (C10), sesquiterpenoids (C15), and diterpenoids (C20), respectively. Condensation of these building blocks gives rise to the precursors of sterols (C30) and carotenoids (C40). The MEP/DOXP pathway is absent in higher animals and fungi, but in green plants the MEP/DOXP and mevalonate pathways co-exist in separate cellular compartments. The MEP/DOXP pathway, operating in the plastids, is responsible for the formation of essential oil monoterpenes and linalyl acetate, some sesquiterpenes, diterpenes, and carotenoids and phytol. The mevalonate pathway, operating in the cytosol, gives rise to triterpenes, sterols, and most sesquiterpenes.

## C5 isoprenoid biosynthesis, non-mevalonate pathway (module M00096, complete in this genome)
Step 1: D-Glyceraldehyde 3-phosphate + Pyruvate <=> 1-Deoxy-D-xylulose 5-phosphate. Pyruvate + D-Glyceraldehyde 3-phosphate <=> 1-Deoxy-D-xylulose 5-phosphate + CO2 (R05636, EC 2.2.1.7). Catalysed by 1-deoxy-D-xylulose-5-phosphate synthase: Chro_4165.
Step 2: 1-Deoxy-D-xylulose 5-phosphate => 2-C-Methyl-D-erythritol 4-phosphate. 2-C-Methyl-D-erythritol 4-phosphate + NADP+ <=> 1-Deoxy-D-xylulose 5-phosphate + NADPH + H+ (R05688, EC 1.1.1.267). Catalysed by 1-deoxy-D-xylulose-5-phosphate reductoisomerase: Chro_4712.
Step 3: 2-C-Methyl-D-erythritol 4-phosphate => 4-(Cytidine 5'-diphospho)-2-C-methyl-D-erythritol. 2-C-Methyl-D-erythritol 4-phosphate + CTP <=> 4-(Cytidine 5'-diphospho)-2-C-methyl-D-erythritol + Diphosphate (R05633, EC 2.7.7.60). Catalysed by 2-C-methyl-D-erythritol 4-phosphate cytidylyltransferase: Chro_1417.
Step 4: 4-(Cytidine 5'-diphospho)-2-C-methyl-D-erythritol => 2-Phospho-4-(cytidine 5'-diphospho)-2-C-methyl-D-erythritol. 4-(Cytidine 5'-diphospho)-2-C-methyl-D-erythritol + ATP <=> 2-Phospho-4-(cytidine 5'-diphospho)-2-C-methyl-D-erythritol + ADP (R05634, EC 2.7.1.148). Catalysed by 4-diphosphocytidyl-2-C-methyl-D-erythritol kinase: Chro_3472.
Step 5: 2-Phospho-4-(cytidine 5'-diphospho)-2-C-methyl-D-erythritol => 2-C-Methyl-D-erythritol 2,4-cyclodiphosphate. 2-Phospho-4-(cytidine 5'-diphospho)-2-C-methyl-D-erythritol <=> 2-C-Methyl-D-erythritol 2,4-cyclodiphosphate + CMP (R05637, EC 4.6.1.12). Catalysed by 2-C-methyl-D-erythritol 2,4-cyclodiphosphate synthase: Chro_2114.
Step 6: 2-C-Methyl-D-erythritol 2,4-cyclodiphosphate => 1-Hydroxy-2-methyl-2-butenyl 4-diphosphate. 2-C-Methyl-D-erythritol 2,4-cyclodiphosphate + 2 Reduced ferredoxin <=> 1-Hydroxy-2-methyl-2-butenyl 4-diphosphate + H2O + 2 Oxidized ferredoxin (R08689, EC 1.17.7.1). Catalysed by (E)-4-hydroxy-3-methylbut-2-enyl-diphosphate synthase: Chro_0596. Alternatively: 1-Hydroxy-2-methyl-2-butenyl 4-diphosphate + H2O + Oxidized flavodoxin <=> 2-C-Methyl-D-erythritol 2,4-cyclodiphosphate + Reduced flavodoxin (R10859, EC 1.17.7.3). Catalysed by (E)-4-hydroxy-3-methylbut-2-enyl-diphosphate synthase: Chro_0596.
Step 7: 1-Hydroxy-2-methyl-2-butenyl 4-diphosphate => Isopentenyl diphosphate. 1-Hydroxy-2-methyl-2-butenyl 4-diphosphate + 2 Reduced ferredoxin + 2 H+ <=> Isopentenyl diphosphate + 2 Oxidized ferredoxin + H2O (R05884, EC 1.17.7.4). Catalysed by 4-hydroxy-3-methylbut-2-en-1-yl diphosphate reductase: Chro_3462.
Step 8: Isopentenyl diphosphate <=> Dimethylallyl diphosphate (R01123, EC 5.3.3.2). Catalysed by isopentenyl-diphosphate Delta-isomerase: Chro_1603.

## C10-C20 isoprenoid biosynthesis, bacteria (module M00364, complete in this genome)
Step 1: Dimethylallyl diphosphate + Isopentenyl diphosphate => Geranyl diphosphate. Dimethylallyl diphosphate + Isopentenyl diphosphate <=> Diphosphate + Geranyl diphosphate (R01658, EC 2.5.1.1). Catalysed by geranylgeranyl diphosphate synthase, type II: Chro_1388.
Step 2: Geranyl diphosphate + Isopentenyl diphosphate => trans,trans-Farnesyl diphosphate. Geranyl diphosphate + Isopentenyl diphosphate <=> Diphosphate + trans,trans-Farnesyl diphosphate (R02003, EC 2.5.1.10). Catalysed by geranylgeranyl diphosphate synthase, type II: Chro_1388.
Step 3: trans,trans-Farnesyl diphosphate + Isopentenyl diphosphate => Geranylgeranyl diphosphate. trans,trans-Farnesyl diphosphate + Isopentenyl diphosphate <=> Diphosphate + Geranylgeranyl diphosphate (R02061, EC 2.5.1.29). Catalysed by geranylgeranyl diphosphate synthase, type II: Chro_1388.

## Further reactions
* trans-Anhydromevalonate 5-phosphate => Isopentenyl phosphate. trans-Anhydromevalonate 5-phosphate <=> Isopentenyl phosphate + CO2 (R12895, EC 4.1.1.126). Catalysed by flavin prenyltransferase: Chro_4885.
* 1-Hydroxy-2-methyl-2-butenyl 4-diphosphate => Dimethylallyl diphosphate. Dimethylallyl diphosphate + 2 Oxidized ferredoxin + H2O <=> 1-Hydroxy-2-methyl-2-butenyl 4-diphosphate + 2 Reduced ferredoxin + 2 H+ (R08210, EC 1.17.7.4). Catalysed by 4-hydroxy-3-methylbut-2-en-1-yl diphosphate reductase: Chro_3462.
* Geranyl diphosphate => all-trans-Nonaprenyl diphosphate. Geranyl diphosphate + 7 Isopentenyl diphosphate <=> all-trans-Nonaprenyl diphosphate + 7 Diphosphate (R09250, EC 2.5.1.84). Catalysed by all-trans-nonaprenyl-diphosphate synthase: Chro_0646.
* trans,trans-Farnesyl diphosphate => di-trans,poly-cis-Undecaprenyl diphosphate. trans,trans-Farnesyl diphosphate + 8 Isopentenyl diphosphate <=> di-trans,poly-cis-Undecaprenyl diphosphate + 8 Diphosphate (R06447, EC 2.5.1.31). Catalysed by undecaprenyl diphosphate synthase: Chro_5466, Chro_1717.
* Geranylgeranyl diphosphate => Phytyl diphosphate. Geranylgeranyl diphosphate + 3 H+ + 3 NADPH <=> Phytyl diphosphate + 3 NADP+ (R02063, EC 1.3.1.83). Catalysed by geranylgeranyl diphosphate/geranylgeranyl-bacteriochlorophyllide a reductase: Chro_3960.
* Geranylgeranyl diphosphate => all-trans-Nonaprenyl diphosphate. Geranylgeranyl diphosphate + 5 Isopentenyl diphosphate <=> all-trans-Nonaprenyl diphosphate + 5 Diphosphate (R09251, EC 2.5.1.85). Catalysed by all-trans-nonaprenyl-diphosphate synthase: Chro_0646.

## Modules complete in this genome
* C10-C20 isoprenoid biosynthesis, bacteria (M00364)
* C5 isoprenoid biosynthesis, non-mevalonate pathway (M00096)
